Organism: Capsicum annuum
Source: MapMan bin assignment (PLAZA 5.0)

Genes assigned to this bin (1):
- CAN.G929.30

MapMan bin: RNA processing > pre-mRNA splicing > U1/U2/U4/U5-associated Sm accessory ribonucleoprotein complex > component Sm-E
Identifier: 16.2.2.5
Parent bin: RNA processing > pre-mRNA splicing > U1/U2/U4/U5-associated Sm accessory ribonucleoprotein complex
